MapMan bin: Cell cycle organisation > cytokinesis > phragmoplast disassembly > NACK-PQR signalling pathway > MAPK-kinase (NQK/ANQ)
Species: Anthoceros agrestis
Database: MapMan bin assignment (PLAZA 5.0)
Identifier: 13.4.4.1.3
Parent bin: Cell cycle organisation > cytokinesis > phragmoplast disassembly > NACK-PQR signalling pathway

Genes assigned to this bin (1):
- AagrBONN_evm.TU.Sc2ySwM_344.1957
